Pentose and glucuronate interconversions - Serinus canaria (common canary)
KEGG pathway scan00040
Organism: Serinus canaria (common canary) (Eukaryotes > Animals > Birds > Passeriformes)
Genes are placed on KEGG's reference pathway by orthology. The organism may not use every step.
Class: Metabolism > Carbohydrate metabolism

[Glucuronate pathway (uronate pathway) (module M00014, complete in this genome)]
1. UDP-glucose <=> UDP-glucuronate. UDP-glucose + H2O + 2 NAD+ <=> UDP-glucuronate + 2 NADH + 2 H+ (R00286, EC 1.1.1.22). Catalysed by UDPglucose 6-dehydrogenase: UGDH (103824825).
2. UDP-glucuronate <=> beta-D-Glucuronoside. UDP-glucuronate + ROH <=> UDP + beta-D-Glucuronoside (R01383, EC 2.4.1.17). Catalysed by glucuronosyltransferase: 103814601, 103814779, 103814784, 103825838, 103825989, 108961734.
3. beta-D-Glucuronoside => D-Glucuronate. H2O + beta-D-Glucuronoside <=> D-Glucuronate + Alcohol (R01478, EC 3.2.1.31). Catalysed by beta-glucuronidase: GUSB (103820271); klotho: KL (103812556).
4. D-Glucuronate <=> L-Gulonate. L-Gulonate + NADP+ <=> D-Glucuronate + NADPH + H+ (R01481, EC 1.1.1.2). Catalysed by alcohol dehydrogenase (NADP+): AKR1A1 (103814983).
5. L-Gulonate <=> 3-Dehydro-L-gulonate. L-Gulonate + NAD+ <=> 3-Dehydro-L-gulonate + NADH + H+ (R02640, EC 1.1.1.45). Catalysed by L-gulonate 3-dehydrogenase: CRYL1 (103827309).
6. 3-Dehydro-L-gulonate <=> L-Xylulose. Reaction R01905. No gene is listed for this step.
7. L-Xylulose <=> Xylitol. Xylitol + NADP+ <=> L-Xylulose + NADPH + H+ (R01904, EC 1.1.1.10). Catalysed by L-xylulose reductase: DCXR (103819727).
8. Xylitol <=> D-Xylulose. Xylitol + NAD+ <=> D-Xylulose + NADH + H+ (R01896, EC 1.1.1.14). Catalysed by L-iditol 2-dehydrogenase: SORD (103816153).
9. D-Xylulose <=> D-Xylulose 5-phosphate. ATP + D-Xylulose <=> ADP + D-Xylulose 5-phosphate (R01639, EC 2.7.1.17). Catalysed by xylulokinase: XYLB (103813059).

[Further reactions]
- D-Glucose 1-phosphate => UDP-glucose. UTP + D-Glucose 1-phosphate <=> Diphosphate + UDP-glucose (R00289, EC 2.7.7.9). Catalysed by UTP--glucose-1-phosphate uridylyltransferase: UGP2 (103821348).
- Xylitol <=> D-Xylose. Xylitol + NADP+ <=> D-Xylose + NADPH + H+ (R01431, EC 1.1.1.21). Catalysed by aldehyde reductase: 103820473, 103820474, 103820475, 103820479, 103820526.
- D-Ribulose 5-phosphate <=> D-Xylulose 5-phosphate (R01529, EC 5.1.3.1). Catalysed by ribulose-phosphate 3-epimerase: RPE (103814570).
- D-Ribulose <=> D-Ribulose 5-phosphate. ATP + D-Ribulose <=> ADP + D-Ribulose 5-phosphate (R01526, EC 2.7.1.47). Catalysed by D-ribulokinase: FGGY (103815058).
- L-Arabitol <=> L-Arabinose. L-Arabitol + NAD+ <=> L-Arabinose + NADH + H+ (R01758, EC 1.1.1.21). Catalysed by aldehyde reductase: 103820473, 103820474, 103820475, 103820479, 103820526.
- L-Arabitol <=> L-Arabinose. L-Arabitol + NADP+ <=> L-Arabinose + NADPH + H+ (R01759, EC 1.1.1.21). Catalysed by aldehyde reductase: 103820473, 103820474, 103820475, 103820479, 103820526.
- D-Ribitol 5-phosphate <=> CDP-ribitol. CTP + D-Ribitol 5-phosphate <=> Diphosphate + CDP-ribitol (R02921, EC 2.7.7.40). Catalysed by D-ribitol-5-phosphate cytidylyltransferase: CRPPA (103812855).

[Compounds on the reference map, across all species]
Pyruvate; 2-Oxoglutarate; UDP-glucose; D-Glucose 1-phosphate; Glycerone phosphate; Glycerol; UDP-glucuronate; D-Xylose; D-Glucuronate; D-Ribulose 5-phosphate; 2-Dehydro-3-deoxy-D-gluconate; D-Arabinose; D-Xylulose 5-phosphate; L-Arabinose; Glycolaldehyde; D-Ribulose; D-Xylulose; L-Xylulose; D-Galacturonate; Xylitol; 2,5-Dioxopentanoate; Pectate; Ribitol; D-Lyxose; D-Xylonate; L-Ribulose; D-Mannonate; L-Arabitol; D-Tagaturonate; 3-Dehydro-L-gulonate; Pectin; CDP-ribitol; L-Gulonate; D-Altronate; D-Fructuronate; D-Ribitol 5-phosphate; L-Ribulose 5-phosphate; L-Lyxose; D-Arabitol; D-Xylonolactone; Digalacturonate; L-Glyceraldehyde; D-Xylono-1,4-lactone; beta-D-Glucuronoside; L-Xylulose 5-phosphate; 2-Dehydro-3-deoxy-D-xylonate; 5-Dehydro-4-deoxy-D-glucuronate; (4S)-4,6-Dihydroxy-2,5-dioxohexanoate; (4R,5S)-4,5,6-Trihydroxy-2,3-dioxohexanoate; D-Glucuronate 1-phosphate; L-Xylonate; L-Lyxonate; 4-(4-Deoxy-alpha-D-gluc-4-enuronosyl)-D-galacturonate; L-Xylulose 1-phosphate; 3-Dehydro-L-gulonate 6-phosphate; L-Galactonate; 2-Dehydro-3-deoxy-L-galactonate; 3,6-Anhydro-alpha-L-galactopyranose; 3,6-Anhydro-L-galactonate; D-Ribulose 1-phosphate; 4-Deoxy-L-threo-hex-4-enopyranuronate

[Modules complete in this genome]
- Glucuronate pathway (uronate pathway) (M00014)

[Related pathways]
- Glycolysis / Gluconeogenesis; Citrate cycle (TCA cycle); Pentose phosphate pathway; Galactose metabolism; Ascorbate and aldarate metabolism; Amino sugar and nucleotide sugar metabolism; Glycerolipid metabolism; Inositol phosphate metabolism; Riboflavin metabolism
